Pathway: Glutathione metabolism - Sphingomonas degradans CJ20
KEGG pathway sder00480
Organism: Sphingomonas degradans CJ20
The steps and any description are KEGG's general ones. This genome's genes are matched to them by orthology.
Only part of this genome's gene assignments is listed here.
Class: Metabolism > Metabolism of other amino acids

Reactions:
- NADPH + Glutathione disulfide => NADP+ + Glutathione. 2 Glutathione + NADP+ <=> Glutathione disulfide + NADPH + H+ (R00115, EC 1.8.1.7). Catalysed by glutathione reductase (NADPH): gorA (ACG3SL_20710).
